AGORA2 Bacteroides fragilis ERR1204056: Plant polysaccharide degradation
Organism: Bacteroides fragilis ERR1204056
7 reactions and 5 genes.

1. arabinotriose arabinosidase, periplasmatic (ARABASE3epp)
   Arabinotriose + 2 H2O -> 3 L-arabinose  (periplasm)

2. Arabinoxylan degradation, gut microbiota specific, periplasmatic (ARABINOXYL_DEGepp)
   Arabinoxylan + 53 H2O -> 18 L-arabinose + 3 D-Galactose + 3 D-glucose + 30 aldehydo-D-xylose  (periplasm)

3. a-galactosidase (melibiose) (GALS3), EC 3.2.1.22
   H2O + Melibiose -> D-Galactose + D-glucose  (cytosol)
   Genes: ERR1204056.contigs.RAST.CDS.3093 or ERR1204056.contigs.RAST.CDS.1048 or ERR1204056.contigs.RAST.CDS.1042 or ERR1204056.contigs.RAST.CDS.1560 or ERR1204056.contigs.RAST.CDS.4275
   MetaNetX MNXR93706

4. a-galactosidase (stachyose) (STYSGH), EC 3.2.1.22
   H2O + Stachyose <-> D-Galactose + Raffinose  (cytosol)
   Genes: ERR1204056.contigs.RAST.CDS.1560 or ERR1204056.contigs.RAST.CDS.4275 or ERR1204056.contigs.RAST.CDS.1048 or ERR1204056.contigs.RAST.CDS.3093 or ERR1204056.contigs.RAST.CDS.1042
   MetaNetX MNXR35877

5. Raffinose galactohydrolase (RAFGH), EC 3.2.1.22
   H2O + Raffinose -> D-Galactose + Sucrose  (cytosol)
   Genes: ERR1204056.contigs.RAST.CDS.3093 or ERR1204056.contigs.RAST.CDS.1048 or ERR1204056.contigs.RAST.CDS.1042 or ERR1204056.contigs.RAST.CDS.1560 or ERR1204056.contigs.RAST.CDS.4275
   MetaNetX MNXR32322

6. sucrose hydrolyzing enzyme (SUCR), EC 3.2.1.26
   H2O + Sucrose -> D-Fructose + D-glucose  (cytosol)
   MetaNetX MNXR93687

7. Xylotetraose degradation (XYLOTTR_DEG)
   4 H2O + Xylooligosaccharide, xylotetraose -> 4 aldehydo-D-xylose  (cytosol)